7-cyano-7-deazaguanine biosynthesis in Flavobacterium pectinovorum

Class: Purine metabolism. Proteins placed by automatic annotation (unreviewed entries).

Member: 6-carboxytetrahydropterin synthase (EC 4.1.2.50). Genes: EAH81_15075 (A0A502EQM0), EAH81_12735 (A0A502ERN6)
  7,8-dihydroneopterin 3'-triphosphate + H2O = 6-carboxy-5,6,7,8-tetrahydropterin + triphosphate + acetaldehyde + 2 H(+) [RHEA:27966]
Member: 7-carboxy-7-deazaguanine synthase (EC 4.3.99.3). Genes: queE (EAH81_15605, A0A502ERZ0)
  6-carboxy-5,6,7,8-tetrahydropterin + H(+) = 7-carboxy-7-carbaguanine + NH4(+) [RHEA:27974]
